pentose phosphate pathway

Organism: Arabidopsis lyrata
Source: AlyrataCyc enzyme list, placed on PMN pathways by enzyme name (computationally predicted pathway/genome database)

Identifier: PENTOSE-P-PWY
Synonyms: pentose shunt; hexose monophosphate shunt; phosphogluconate pathway; superpathway of oxidative and non-oxidative branches of pentose phosphate pathway
Pathway class: Pentose Phosphate Pathways
Sub-pathways: pentose phosphate pathway (non-oxidative branch); pentose phosphate pathway (oxidative branch) I
Evidence in the reference record: computational

Summary (from the reference record of this pathway):
General Information: The pentose phosphate pathway is an alternative way of oxidizing glucose. This oxidation is coupled with NADPH synthesis. The pathway has two primary reaction sequences: the pentose phosphate pathway (oxidative branch) I and the pentose phosphate pathway (non-oxidative branch). In the former, β-D-glucose 6-phosphate is oxidized to D-ribulose 5-phosphate; this step is the source of reducing equivalents for biosynthesis reactions in the shape of NADPH. The subsequent non-oxidative portion represents a series of transaldolase and transketolase reactions, in which D-ribulose 5-phosphate is converted into β-D-fructofuranose 6-phosphate and D-glyceraldehyde 3-phosphate. As a result this pathway is a source of reducing power and is also important for the conversion of hexoses to pentoses. This pathway is usually understood to be cytosolic. However, it was shown in spinach that the complete set of pentose phosphate pathway enzymes could be found in the chloroplasts of leaf cells, whereas only enzymes covering the first two steps of the pathway could be found in the cytosol [PMID 12228497].

Reaction steps:
[pentose phosphate pathway (oxidative branch) I]
1. D-glucopyranose 6-phosphate + NADP+ => 6-phospho D-glucono-1,5-lactone + NADPH + H+ (EC 1.1.1.49; GLU6PDEHYDROG-RXN)
   enzyme: NADP+-dependent glucose-6-phosphate dehydrogenase, encoded by AL7G48960, AL6G23710, AL1G40640, AL5G16530, AL5G22010, AL1G19940, AL7G44680
2. 6-phospho D-glucono-1,5-lactone + H2O => H+ + D-gluconate 6-phosphate (EC 3.1.1.31; 6PGLUCONOLACT-RXN)
   enzyme: 6-phosphogluconolactonase, encoded by AL6G35980, AL6G36000, AL6G35990, AL1G25490, AL5G29120
3. D-gluconate 6-phosphate + NADP+ => D-ribulose 5-phosphate + CO2 + NADPH (EC 1.1.1.44; RXN-9952)
   enzyme: 6-phosphogluconate dehydrogenase, decarboxylating, encoded by AL7G47710, AL3G11660, AL2G10820
[pentose phosphate pathway (non-oxidative branch)]
4. D-ribulose 5-phosphate <=> D-xylulose 5-phosphate (EC 5.1.3.1; RIBULP3EPIM-RXN)
   enzyme: ribulose-phosphate 3-epimerase, encoded by AL3G10280, AL2G11990, AL2G11870, AL2G11950, AL2G11920, AL8G38080
5. D-ribulose 5-phosphate <=> D-ribose 5-phosphate (EC 5.3.1.6; RIB5PISOM-RXN)
   enzyme: ribose-5-phosphate isomerase, encoded by AL3G15170, AL5G10250, AL3G14950, AL2G30680, AL8G15300
6. D-ribose 5-phosphate + D-xylulose 5-phosphate <=> D-sedoheptulose 7-phosphate + D-glyceraldehyde 3-phosphate (EC 2.2.1.1; 1TRANSKETO-RXN)
   enzyme: transketolase, encoded by AL5G43060
   follows step 4
7. D-sedoheptulose 7-phosphate + D-glyceraldehyde 3-phosphate <=> β-D-fructofuranose 6-phosphate + D-erythrose 4-phosphate (EC 2.2.1.2; TRANSALDOL-RXN)
   enzyme: transaldolase, encoded by AL6G24040, AL1G23510, AL5G43060
8. D-erythrose 4-phosphate + D-xylulose 5-phosphate <=> β-D-fructofuranose 6-phosphate + D-glyceraldehyde 3-phosphate (EC 2.2.1.1; 2TRANSKETO-RXN)
   enzyme: transketolase, encoded by AL5G43060

Genes (29): AL7G48960, AL6G23710, AL1G40640, AL5G16530, AL5G22010, AL1G19940, AL7G44680, AL6G35980, AL6G36000, AL6G35990, AL1G25490, AL5G29120, AL7G47710, AL3G11660, AL2G10820, AL3G10280, AL2G11990, AL2G11870, AL2G11950, AL2G11920, AL8G38080, AL3G15170, AL5G10250, AL3G14950, AL2G30680, AL8G15300, AL5G43060, AL6G24040, AL1G23510
